A KEGG organism pathway
Organism: Rhodovulum sulfidophilum (Prokaryotes > Bacteria > Alphaproteobacteria > Rhodovulum)
The steps and any description are KEGG's general ones. This genome's genes are matched to them by orthology.

Genes
  secY (NHU_03501): preprotein translocase subunit secY [K03076]
  secE (NHU_03534): preprotein translocase subunit secE [K03073]
  NHU_00363: preprotein translocase secG-like protein [K03075]
  secD (NHU_02952): protein-export membrane protein secD [K03072]
  secF (NHU_02951): protein-export membrane protein secF [K03074]
  yajC (NHU_02953): membrane protein [K03210]
  NHU_03475: inner membrane protein translocase component YidC [K03217]
  secA (NHU_03999): preprotein translocase subunit secA [K03070; EC 7.4.2.8]
  NHU_04050: protein-export chaperone secB [K03071]
  ffh (NHU_03425): signal recognition particle protein [K03106; EC 3.6.5.4]
  NHU_00967: signal recognition particle-docking protein FtsY [K03110]
  NHU_01329: sec-independent translocation protein mttA/Hcf106 [K03116]
  NHU_01330: twin-arginine translocation protein, TatB subunit [K03117]
  tatC (NHU_01331): twin arginine-targeting protein translocase TatC [K03118]
  NHU_03842: signal peptidase I [K03100; EC 3.4.21.89]
  lspA (NHU_03810): lipoprotein signal peptidase [K03101; EC 3.4.23.36]

Name of this pathway: Protein export - Rhodovulum sulfidophilum
KEGG pathway rsu03060
Class: Genetic Information Processing > Folding, sorting and degradation

The protein export is the active transport of proteins from the cytoplasm to the exterior of the cell, or to the periplasmic compartment in Gram-negative bacteria. The sec dependent pathway is the general protein export system that transports newly synthesized proteins into or across the cell membrane. The translocation channel is formed from a conserved trimeric membrane protein complex, called the Sec61/SecY complex. The twin-arginine translocation (Tat) pathway is another protein transport system that transports folded proteins in bacteria, archaea, and chloroplasts. Many Tat systems comprise three functionally different membrane proteins, TatA, TatB, and TatC, but TatA and TatE seem to have overlapping functions, with TatA having by far the more important role.
